AMP biosynthesis via salvage pathway in Kangsaoukella pontilimi

Class: Purine metabolism. Proteins placed by automatic annotation (unreviewed entries).

Sub-pathway: AMP from ADP
Step 1 of 1: adenylate kinase (EC 2.7.4.3). Genes: adk (GQ651_00150, A0A7C9IQM5)
  AMP + ATP = 2 ADP [RHEA:12973]

Sub-pathway: AMP from adenine
Step 1 of 1: adenine phosphoribosyltransferase (EC 2.4.2.7). Genes: apt (GQ651_16255, A0A7C9MXX0)
  AMP + diphosphate = 5-phospho-alpha-D-ribose 1-diphosphate + adenine [RHEA:16609]
